One subsystem of AGORA2 Dorea longicatena ERR1022475, a genome-scale metabolic model of Dorea longicatena ERR1022475, version 2.01: 14 reactions and 9 genes.

1. L-aspartate oxidase, EC 1.4.3.16
   L-aspartate + H2O + O2 → Hydrogen peroxide + Ammonium + Oxaloacetate  (cytosol)
   Genes: ERR1022475.contigs.RAST.CDS.2804

2. L-aspartate oxidase, EC 1.4.3.16
   L-aspartate + Fumarate → H+ + Iminoaspartate + Succinate  (cytosol)

3. quinolinate synthase, EC 4.1.99.-
   Dihydroxyacetone phosphate + Iminoaspartate → 2 H2O + phosphate + quinolinate(2-)  (cytosol)
   Genes: ERR1022475.contigs.RAST.CDS.275

4. Nicotinate-Nucleotide Diphosphorylase (Carboxylating), EC 2.4.2.19
   2 H+ + 5-Phospho-alpha-D-ribose 1-diphosphate + quinolinate(2-) → CO2 + Nicotinate D-ribonucleotide + Diphosphate  (cytosol)
   Genes: ERR1022475.contigs.RAST.CDS.2805

5. Nicotinate-Nucleotide Adenylyltransferase, EC 2.7.7.1, 2.7.7.18
   ATP + H+ + Nicotinate D-ribonucleotide → Deamino-NAD+ + Diphosphate  (cytosol)
   Genes: ERR1022475.contigs.RAST.CDS.1212

6. NAD synthase (nh3), EC 6.3.1.5, 6.3.5.1
   ATP + Deamino-NAD+ + Ammonium → AMP + H+ + NAD+ + Diphosphate  (cytosol)
   Genes: ERR1022475.contigs.RAST.CDS.883

7. NAD Synthase (Glutamine-Hydrolysing), EC 6.3.5.1
   ATP + Deamino-NAD+ + L-glutamine + H2O → AMP + L-glutamate + H+ + NAD+ + Diphosphate  (cytosol)
   Genes: ERR1022475.contigs.RAST.CDS.883

8. Nicotinate-nucleotide dimethylbenzimidazole phosphoribosyltransferase, EC 2.4.2.21
   5,6-Dimethylbenzimidazole + Nicotinate D-ribonucleotide → N1-(5-Phospho-alpha-D-ribosyl)-5,6-dimethylbenzimidazole + H+ + Nicotinate  (cytosol)
   Genes: ERR1022475.contigs.RAST.CDS.2833

9. NAPRTase, EC 2.4.2.11
   H+ + Nicotinate + 5-Phospho-alpha-D-ribose 1-diphosphate → Nicotinate D-ribonucleotide + Diphosphate  (cytosol)
   Genes: ERR1022475.contigs.RAST.CDS.401

10. nucleotide phosphatase, EC 2.4.2.1
   H+ + Nicotinate + alpha-D-Ribose 1-phosphate ⇌ Nicotinate D-ribonucleoside + phosphate  (cytosol)
   Genes: ERR1022475.contigs.RAST.CDS.2672

11. L-aspartate oxidase, EC 1.4.3.16
   L-aspartate + O2 → Hydrogen peroxide + H+ + Iminoaspartate  (cytosol)
   Genes: ERR1022475.contigs.RAST.CDS.2804

12. NAD Kinase, EC 2.7.1.23
   ATP + NAD+ → ADP + H+ + NADP+  (cytosol)
   Genes: ERR1022475.contigs.RAST.CDS.2392

13. NAD kinase (dTTP), EC 2.7.1.23
   dTTP + NAD+ → dTDP + H+ + NADP+  (cytosol)
   Genes: ERR1022475.contigs.RAST.CDS.2392

14. Purine-Nucleoside Phosphorylase, EC 2.4.2.-, 2.4.2.1
   phosphate + N-Ribosylnicotinamide ⇌ H+ + Nicotinamide + alpha-D-Ribose 1-phosphate  (cytosol)
   Genes: ERR1022475.contigs.RAST.CDS.2672

Genes: ERR1022475.contigs.RAST.CDS.2804, ERR1022475.contigs.RAST.CDS.2392, ERR1022475.contigs.RAST.CDS.883, ERR1022475.contigs.RAST.CDS.401, ERR1022475.contigs.RAST.CDS.1212, ERR1022475.contigs.RAST.CDS.2833, ERR1022475.contigs.RAST.CDS.2805, ERR1022475.contigs.RAST.CDS.2672, ERR1022475.contigs.RAST.CDS.275

Subsystem: NAD metabolism